IMP biosynthesis via salvage pathway in Cyclospora cayetanensis

Class: Purine metabolism. Proteins placed by automatic annotation (unreviewed entries).

Sub-pathway: IMP from hypoxanthine
Step 1 of 1: hypoxanthine phosphoribosyltransferase (EC 2.4.2.8). Genes: LOC34621443 (A0A6P6RRT4)
  IMP + diphosphate = hypoxanthine + 5-phospho-alpha-D-ribose 1-diphosphate [RHEA:17973]

Not placed at a step:
Other members. Genes: LOC113147110 (A0A6P6RWJ1), LOC34623221 (A0A6P6RY31)
